Gut microbiome atlas model msp_0452: Lysine biosynthesis
Organism: unclassified Clostridiales 5 (metagenomic species pangenome msp_0452)
12 reactions.
The model file names no subsystems; reactions are grouped by the subsystem or pathway that their identifiers have in BiGG, VMH, KEGG or MetaCyc, so a group may be only a fragment of its pathway.

- H2O + N-acetyl-LL-2,6-diaminopimelate => Acetate + LL-2,6-Diaminopimelate in the cytosol. N6-Acetyl-LL-2,6-diaminoheptanedioate amidohydrolase (EC 3.5.1.47), no gene assigned.
- LL-2,6-Diaminopimelate <=> meso-2,6-Diaminopimelate in the cytosol. LL-2,6-Diaminoheptanedioate 2-epimerase (EC 5.1.1.7), no gene assigned.
- H+ + meso-2,6-Diaminopimelate => CO2 + L-Lysine in the cytosol. meso-2,6-Diaminoheptanedioate carboxy-lyase (EC 4.1.1.20), no gene assigned.
- NADH + 2-Oxoglutarate + L-Lysine + H+ => H2O + NAD + Saccharopine in the cytosol. N6-(L-1,3-Dicarboxypropyl)-L-lysine:NAD+ oxidoreductase (EC 1.5.1.7), no gene assigned.
- ATP + meso-2,6-Diaminopimelate + UDP-N-acetylmuramoyl-L-alanyl-D-glutamate => ADP + Phosphate + H+ + UDP-N-acetylmuramoyl-L-alanyl-D-gamma-glutamyl-meso-2-6-diaminopimelate in the cytosol. UDP-N-acetylmuramoyl-L-alanyl-D-glutamate:meso-2,6- (EC 6.3.2.13), no gene assigned.
- ATP + Ala-Ala + UDP-N-acetylmuramoyl-L-alanyl-D-gamma-glutamyl-meso-2-6-diaminopimelate => ADP + Phosphate + H+ + UDP-N-acetylmuramoyl-L-alanyl-D-glutamyl-6-carboxy-L-lysyl-D-alanyl- D-alanine in the cytosol. UDP-N-acetylmuramoyl-L-alanyl-D-glutamyl-meso-2,6- (EC 6.3.2.10, 6.3.2.15), no gene assigned.
- Homocitrate <=> H2O + cis-Homoaconitate in the cytosol. 2-Hydroxybutane-1,2,4-tricarboxylate hydro-lyase (EC 4.2.1.36, 4.2.1.79), no gene assigned.
- Homoisocitrate <=> H2O + cis-Homoaconitate in the cytosol. Homoisocitrate hydro-lyase (EC 4.2.1.36), no gene assigned.
- NAD + tetrahydrodipicolinate <=> NADH + H+ + Dihydrodipicolinate in the cytosol. 2,3,4,5-Tetrahydrodipicolinate:NAD+ oxidoreductase (EC 1.3.1.26), no gene assigned.
- NADP + tetrahydrodipicolinate <=> NADPH + H+ + Dihydrodipicolinate in the cytosol. 2,3,4,5-Tetrahydrodipicolinate:NADP+ oxidoreductase (EC 1.3.1.26), no gene assigned.
- H2O + Acetyl-CoA + tetrahydrodipicolinate <=> CoA + L-2-Acetamido-6-oxopimelate in the cytosol. Acetyl-CoA:L-2,3,4,5-tetrahydrodipicolinate N2-acetyltransferase (EC 2.3.1.89), no gene assigned.
- 2-Oxoglutarate + N-acetyl-LL-2,6-diaminopimelate <=> L-Glutamate + L-2-Acetamido-6-oxopimelate in the cytosol. Acetyl-L,L-diaminopimelate aminotransferase (EC 2.6.1.-), no gene assigned.